Arginine and proline metabolism in Methanohalophilus mahii DSM 5219
Subsystem of KBase model GCF_000025865.1, a genome-scale metabolic model of Methanohalophilus mahii DSM 5219. It holds 15 reactions and 11 genes.
The model file names no subsystems; reactions are grouped by the subsystem or pathway that their identifiers have in BiGG, VMH, KEGG or MetaCyc, so a group may be only a fragment of its pathway.

1. N2-Acetyl-L-ornithine:2-oxoglutarate aminotransferase (rxn01637_c0), EC 2.6.1.11
   2-Oxoglutarate + N-Acetylornithine <-> L-Glutamate + 2-Acetamido-5-oxopentanoate  (cytosol)
   Genes: MMAH_RS02185

2. ATP:L-glutamate 5-phosphotransferase (rxn00179_c0), EC 2.7.2.11
   ATP + L-Glutamate <-> ADP + L-Glutamyl 5-phosphate  (cytosol)
   Genes: proB [MMAH_RS03070]

3. L-glutamate-5-semialdehyde:NADP+ 5-oxidoreductase (phosphorylating) (rxn02373_c0), EC 1.2.1.41
   NADPH + H+ + L-Glutamyl 5-phosphate -> NADP + Phosphate + L-Glutamate5-semialdehyde  (cytosol)
   Genes: MMAH_RS03075

4. L-glutamate 5-semialdehyde dehydratase (spontaneous) (rxn02374_c0)
   L-Glutamate5-semialdehyde -> H2O + H+ + 1-Pyrroline-5-carboxylate  (cytosol)

5. L-Proline:NADP+ 5-oxidoreductase (rxn00931_c0), EC 1.5.1.2
   NADP + L-Proline <-> NADPH + 2 H+ + 1-Pyrroline-5-carboxylate  (cytosol)
   Genes: proC [MMAH_RS01475]

6. L-Proline:NAD+ 5-oxidoreductase (rxn00929_c0), EC 1.5.1.2
   NAD + L-Proline <-> NADH + 2 H+ + 1-Pyrroline-5-carboxylate  (cytosol)
   Genes: proC [MMAH_RS01475]

7. Acetyl-CoA:L-glutamate N-acetyltransferase (rxn00192_c0), EC 2.3.1.1
   Acetyl-CoA + L-Glutamate -> CoA + H+ + N-Acetyl-L-glutamate  (cytosol)
   Genes: argJ [MMAH_RS08215]

8. N2-Acetyl-L-ornithine:L-glutamate N-acetyltransferase (rxn01636_c0), EC 2.3.1.35
   L-Glutamate + N-Acetylornithine <-> Ornithine + N-Acetyl-L-glutamate  (cytosol)
   Genes: argJ [MMAH_RS08215]

9. L-ornithine carboxy-lyase (putrescine-forming) (rxn00470_c0), EC 4.1.1.17
   Ornithine + H+ -> CO2 + Putrescine  (cytosol)
   Genes: MMAH_RS09435

10. L-ornithine ammonia-lyase (cyclizing; L-proline-forming) (rxn00471_c0), EC 4.3.1.12
   Ornithine -> NH3 + L-Proline  (cytosol)
   Genes: ala [MMAH_RS07845]

11. Carbamoyl-phosphate:L-ornithine carbamoyltransferase (rxn01019_c0), EC 2.1.3.3
   Ornithine + Carbamoylphosphate -> Phosphate + H+ + Citrulline  (cytosol)
   Genes: argF [MMAH_RS03035]

12. ATP:N-acetyl-L-glutamate 5-phosphotransferase (rxn01917_c0), EC 2.7.2.8
   ATP + N-Acetyl-L-glutamate <-> ADP + n-acetylglutamyl-phosphate  (cytosol)
   Genes: argB [MMAH_RS06125]

13. N-acetyl-L-glutamate-5-semialdehyde:NADP+ 5-oxidoreductase (phosphrylating) (rxn02465_c0), EC 1.2.1.38
   NADPH + H+ + n-acetylglutamyl-phosphate -> NADP + Phosphate + 2-Acetamido-5-oxopentanoate  (cytosol)
   Genes: argC [MMAH_RS08225]

14. L-arginine carboxy-lyase (agmatine-forming) (rxn00405_c0), EC 4.1.1.19
   L-Arginine + H+ -> CO2 + Agmatine  (cytosol)
   Genes: MMAH_RS09435

15. Agmatine amidinohydrolase (rxn00858_c0), EC 3.5.3.11
   H2O + Agmatine -> Urea + Putrescine  (cytosol)
   Genes: speB [MMAH_RS09300]